Organism: Mycobacterium avium subsp. hominissuis. Proteins placed by automatic annotation (unreviewed entries).

Member: phosphatidylglycerol--prolipoprotein diacylglyceryl transferase (EC 2.5.1.145). Genes: lgt (DFS55_10755, A0A3B6X718)
  L-cysteinyl-[prolipoprotein] + a 1,2-diacyl-sn-glycero-3-phospho-(1'-sn-glycerol) = an S-1,2-diacyl-sn-glyceryl-L-cysteinyl-[prolipoprotein] + sn-glycerol 1-phosphate + H(+) [RHEA:56712]

Pathway: lipoprotein biosynthesis (diacylglyceryl transfer) (protein modification) in Mycobacterium avium subsp. hominissuis.
